Chlorella Ohadii GEM (fayazsoleymani/c_ohadii_GEM), a genome-scale metabolic model of Chlorella ohadii: subsystems with one or two reactions (part 6 of 8)
The model file names no subsystems; reactions are grouped by the subsystem or pathway that their identifiers have in BiGG, VMH, KEGG or MetaCyc, so a group may be only a fragment of its pathway.

1. malate dehydrogenase;malate dehydrogenase (NAD-linked);malate dehydrogenase (NAD), EC 1.1.1.37
   (S)-malate [mitochondrion] + NAD+ [mitochondrion] => pmet_MALATE-DEH-RXN [0]
   Genes: (KAI7836254.1 and KAI7845353.1) or KAI7836927.1 or KAI7845195.1
2. aspartate aminotransferase;aspartate transaminase_mitochondrion, EC 2.6.1.1
   L-glutamate + oxaloacetate => 2-oxoglutarate + L-aspartate  (mitochondrion)
   Genes: KAI7843901.1 or KAI7836238.1
Subsystem: anaerobic energy metabolism (invertebrates, cytosol)

1. malate dehydrogenase;malate dehydrogenase (NAD-linked);malate dehydrogenase (NAD), EC 1.1.1.37
   (S)-malate [mitochondrion] + NAD+ [mitochondrion] => pmet_MALATE-DEH-RXN [0]
   Genes: (KAI7836254.1 and KAI7845353.1) or KAI7836927.1 or KAI7845195.1
2. aspartate aminotransferase;aspartate transaminase_mitochondrion, EC 2.6.1.1
   L-glutamate + oxaloacetate => 2-oxoglutarate + L-aspartate  (mitochondrion)
   Genes: KAI7843901.1 or KAI7836238.1
Subsystem: malate/L-aspartate shuttle pathway

1. agmatinase, EC 3.5.3.11
   H2O [extracellular] + agmatine [extracellular] => pmet_AGMATIN-RXN [0]
   Genes: KAI7840689.1 or KAI7842114.1
Subsystem: putrescine biosynthesis I

1. agmatinase, EC 3.5.3.11
   H2O [extracellular] + agmatine [extracellular] => pmet_AGMATIN-RXN [0]
   Genes: KAI7840689.1 or KAI7842114.1
Subsystem: L-arginine degradation III (arginine decarboxylase/agmatinase pathway)

1. pyridinium-3,5-biscarboxylic acid mononucleotide synthase, EC 2.5.1.143
   nicotinate adenine dinucleotide + hydrogencarbonate => pyridin-1-ium-3,5-dicarboxylate mononucleotide + 2 H+ + AMP  (thylakoidPlastid)
   Genes: KAI7840683.1
Subsystem: nickel cofactor biosynthesis

1. C-14 sterol reductase;4,4-dimethyl-5alpha-cholesta-8,24-dien-3beta-ol:NADP+ Delta14-oxidoreductase, EC 1.3.1.70
   4,4-dimethyl-5-alpha-cholesta-8,14,24-trien-3-beta-ol [endoplasmicReticulum] + H+ [endoplasmicReticulum] + NADPH [endoplasmicReticulum] + 4.42919e-05 prot_KAI7840564.1 [0] => 14-demethyllanosterol [endoplasmicReticulum] + NADP+ [endoplasmicReticulum]
   Genes: KAI7845137.1
Subsystem: sterol biosynthesis (methylotrophs)

1. C-14 sterol reductase;4,4-dimethyl-5alpha-cholesta-8,24-dien-3beta-ol:NADP+ Delta14-oxidoreductase, EC 1.3.1.70
   4,4-dimethyl-5-alpha-cholesta-8,14,24-trien-3-beta-ol [endoplasmicReticulum] + H+ [endoplasmicReticulum] + NADPH [endoplasmicReticulum] + 4.42919e-05 prot_KAI7840564.1 [0] => 14-demethyllanosterol [endoplasmicReticulum] + NADP+ [endoplasmicReticulum]
   Genes: KAI7845137.1
2. 4alpha-carboxy-4beta-methyl-5alpha-cholesta-8,24-dien-3beta-ol 3-dehydrogenase (decarboxylating);4alpha-carboxy-4beta-methyl-5alpha-cholesta-8,24-dien-3beta-ol:NAD(P)+ 3-oxidoreductase (decarboxylating), EC 1.1.1.170
   4alpha-carboxy-4beta-methyl-5alpha-cholesta-8,24-dien-3beta-ol + NAD-P-OR-NOP => 3-dehydro-4-methylzymosterol + CO2 + NADH-P-OR-NOP  (endoplasmicReticulum)
   Genes: KAI7837736.1 or KAI7840315.1
Subsystem: zymosterol biosynthesis

1. glycerol-3-phosphate dehydrogenase, EC 1.1.5.3
   sn-glycerol 3-phosphate + ETR-Quinones => glycerone phosphate + ETR-Quinols  (mitochondrion)
   Genes: KAI7843591.1
Subsystem: glycerophosphodiester degradation

1. glycerol-3-phosphate dehydrogenase, EC 1.1.5.3
   sn-glycerol 3-phosphate + ETR-Quinones => glycerone phosphate + ETR-Quinols  (mitochondrion)
   Genes: KAI7843591.1
2. glycerol kinase, EC 2.7.1.30
   sn-glycerol 3-phosphate + H+ + ADP => glycerol + ATP  (cytoplasm)
   Genes: KAI7844552.1
Subsystem: glycerol degradation I

1. eriodictyol,2-oxoglutarate:oxygen oxidoreductase;flavanone 3beta-hydroxylase, EC 1.14.11.9
   2-oxoglutarate [cytoplasm] + (2S)-eriodictyol [cytoplasm] + oxygen [cytoplasm] + 6.71957e-05 prot_KAI7845572.1 [0] => CO2 [cytoplasm] + (+)-taxifolin [cytoplasm] + succinate [cytoplasm]
   Genes: KAI7836152.1
Subsystem: flavonoid biosynthesis (in equisetum)

1. leukotriene A-4 hydrolase, EC 3.3.2.6
   leukotriene A4 [endoplasmicReticulum] + H2O [endoplasmicReticulum] + 2.10442e-05 prot_KAI7844455.1 [0] => leukotriene B4 [endoplasmicReticulum]
   Genes: KAI7837927.1
Subsystem: leukotriene biosynthesis

1. N-arachidonoyl-phosphatidylethanolamine-hydrolysing phospholipase, EC 3.1.4.54
   N-arachidonoyl-PE [cytoplasm] + H2O [cytoplasm] + 3.09886e-05 prot_KAI7844455.1 [0] => anandamide [cytoplasm] + H+ [cytoplasm] + L-PHOSPHATIDATE [cytoplasm]
   Genes: KAI7844885.1
Subsystem: anandamide biosynthesis I

1. succinyl-CoA synthetase;succinyl-CoA ligase;succinate-CoA ligase;succinyl-CoA synthetase (ADP-forming);Succinyl-CoA ligase, EC 6.2.1.5
   ATP + coenzyme A + succinate => ADP + phosphate + succinyl-CoA  (mitochondrion)
   Genes: KAI7836378.1 and KAI7836379.1 and KAI7839672.1
2. pyruvate dehydrogenase, EC 1.2.1.104
   coenzyme A [cytoplasm] + NAD+ [cytoplasm] + pyruvate [cytoplasm] => pmet_PYRUVDEH-RXN [0]
   Genes: KAI7839906.1 and KAI7839908.1 and KAI7841585.1 and KAI7843060.1 and KAI7844732.1 and KAI7846180.1
Subsystem: pyruvate fermentation to acetate V

1. asparagine synthetase;L-aspartate:L-glutamine amido-ligase (AMP-forming), EC 6.3.5.4
   ATP [mitochondrion] + L-glutamine [mitochondrion] + H2O [mitochondrion] + L-aspartate [mitochondrion] + 5.1654e-05 prot_KAI7841107.1 [0] => L-glutamate [mitochondrion] + H+ [mitochondrion] + AMP [mitochondrion] + diphosphate [mitochondrion] + L-asparagine [mitochondrion]
   Genes: KAI7846082.1
Subsystem: L-asparagine biosynthesis I

1. UDP-galactose:MGDG galactosyltransferase;digalactosyldiacylglycerol synthase, EC 2.4.1.241
   UDP-alpha-D-galactose [cytoplasm] + D-Galactosyl-12-diacyl-glycerols [cytoplasm] + 4.17337e-05 prot_KAI7841107.1 [0] => Galactosyl-galactosyl-diacyl-glycerols [cytoplasm] + UDP [cytoplasm] + H+ [cytoplasm]
   Genes: KAI7836746.1
Subsystem: galactolipid biosynthesis II

1. 6-phosphogluconolactonase, EC 3.1.1.31
   H2O [chloroplast] + 6-phospho D-glucono-1,5-lactone [chloroplast] + 1.15493e-05 prot_KAI7841107.1 [0] => H+ [chloroplast] + D-gluconate 6-phosphate [chloroplast]
   Genes: KAI7837306.1
Subsystem: superpathway of glycolysis and the Entner-Doudoroff pathway

1. glutamate synthase;glutamate synthase (ferredoxin), EC 1.4.7.1
   2 Reduced-ferredoxins + 2 H+ + 2-oxoglutarate + L-glutamine => 2 Oxidized-ferredoxins + 2 L-glutamate  (thylakoidPlastid)
   Genes: KAI7840705.1
Subsystem: ammonia assimilation cycle II

1. glutamate synthase;glutamate synthase (ferredoxin), EC 1.4.7.1
   2 Reduced-ferredoxins + 2 H+ + 2-oxoglutarate + L-glutamine => 2 Oxidized-ferredoxins + 2 L-glutamate  (thylakoidPlastid)
   Genes: KAI7840705.1
Subsystem: L-glutamate biosynthesis V

1. 8-hydroxygeraniol oxidoreductase;8-hydroxygeraniol dehydrogenase, EC 1.1.1.324
   (6E)-8-hydroxygeraniol [cytoplasm] + 2 NADP+ [cytoplasm] + 1.58646e-05 prot_KAI7835949.1 [0] => 2 NADPH [cytoplasm] + 2 H+ [cytoplasm] + (6E)-8-oxogeranial [cytoplasm]
   Genes: KAI7835473.1
Subsystem: Monoterpenoid biosynthesis

1. pyruvate dehydrogenase, EC 1.2.1.104
   coenzyme A [cytoplasm] + NAD+ [cytoplasm] + pyruvate [cytoplasm] => pmet_PYRUVDEH-RXN [0]
   Genes: KAI7839906.1 and KAI7839908.1 and KAI7841585.1 and KAI7843060.1 and KAI7844732.1 and KAI7846180.1
Subsystem: superpathway of glycolysis, pyruvate dehydrogenase, TCA, and glyoxylate bypass

1. pyruvate dehydrogenase, EC 1.2.1.104
   coenzyme A [cytoplasm] + NAD+ [cytoplasm] + pyruvate [cytoplasm] => pmet_PYRUVDEH-RXN [0]
   Genes: KAI7839906.1 and KAI7839908.1 and KAI7841585.1 and KAI7843060.1 and KAI7844732.1 and KAI7846180.1
Subsystem: pyruvate fermentation to acetate II

1. pyridoxal 5'-phosphate synthase, EC 4.3.3.6
   aldehydo-D-ribose 5-phosphate + L-glutamine + D-glyceraldehyde 3-phosphate => pyridoxal 5'-phosphate + phosphate + 3 H2O + H+ + L-glutamate  (cytoplasm)
   Genes: KAI7835718.1 and KAI7836923.1
Subsystem: pyridoxal 5'-phosphate biosynthesis II

1. (2S)-pinocembrin,2-oxoglutarate:oxygen oxidoreductase, EC 1.14.11.9
   2-oxoglutarate [cytoplasm] + (2S)-pinocembrin [cytoplasm] + oxygen [cytoplasm] + 6.92261e-05 prot_KAI7846180.1 [0] => CO2 [cytoplasm] + (+)-pinobanksin [cytoplasm] + succinate [cytoplasm]
   Genes: KAI7836152.1
Subsystem: pinobanksin biosynthesis

1. inositol-1(or 4)-monophosphatase;myo-inositol-1-phosphate monophosphatase;myo-inositol 1-phosphate monophosphatase;inositol-phosphate phosphatase, EC 3.1.3.25
   1D-myo-inositol 1-monophosphate [chloroplast] + H2O [chloroplast] => pmet_RXN0-5408 [0]
   Genes: (KAI7843873.1 and KAI7844648.1) or KAI7839287.1
Subsystem: phytate degradation I

1. S-formylglutathione hydrolase, EC 3.1.2.12
   S-formylglutathione [cytoplasm] + H2O [cytoplasm] + 4.42939e-05 prot_KAI7839287.1 [0] => formate [cytoplasm] + glutathione [cytoplasm] + H+ [cytoplasm]
   Genes: KAI7842211.1
2. S-(hydroxymethyl)glutathione synthase, EC 4.4.1.22
   formaldehyde + glutathione => S-(hydroxymethyl)glutathione  (cytoplasm)
Subsystem: formaldehyde oxidation II (glutathione-dependent)

1. 3-deoxy-7-phosphoheptulonate synthase;DAHP synthase, EC 2.5.1.54
   H2O [chloroplast] + phosphoenolpyruvate [chloroplast] + D-erythrose 4-phosphate [chloroplast] + 3.1832e-05 prot_KAI7845228.1 [0] => 3-deoxy-D-arabino-heptulosonate 7-phosphate [chloroplast] + phosphate [chloroplast]
   Genes: KAI7841978.1
2. 3-dehydroquinate synthase, EC 4.2.3.4
   3-deoxy-D-arabino-heptulosonate 7-phosphate [chloroplast] + 0.000465255 prot_KAI7843526.1 [0] => phosphate [chloroplast] + 3-dehydroquinate [chloroplast]
   Genes: KAI7844906.1
Subsystem: 3-dehydroquinate biosynthesis I

1. 5'-GMP-nucleotidase;guanosine-5'-phosphate phosphohydrolase;GMP 5'-nucleotidase, EC 3.1.3.5
   H2O [cytoplasm] + GMP [cytoplasm] => pmet_RXN-7609 [0]
   Genes: KAI7836112.1 or KAI7837934.1
Subsystem: guanosine nucleotides degradation III

1. 5'-GMP-nucleotidase;guanosine-5'-phosphate phosphohydrolase;GMP 5'-nucleotidase, EC 3.1.3.5
   H2O [cytoplasm] + GMP [cytoplasm] => pmet_RXN-7609 [0]
   Genes: KAI7836112.1 or KAI7837934.1
Subsystem: guanosine nucleotides degradation II

1. (gibberellin-9),2-oxoglutarate:oxygen oxidoreductase (3beta-hydroxylating);gibberellin A9,oxoglutarate:oxygen oxidoreductase;gibberellin 3-oxidase;GA9 3beta-hydroxylase
   2-oxoglutarate [cytoplasm] + gibberellin A9 [cytoplasm] + oxygen [cytoplasm] + 0.000227724 prot_KAI7838506.1 [0] => CO2 [cytoplasm] + gibberellin A4 [cytoplasm] + succinate [cytoplasm]
   Genes: KAI7845092.1
Subsystem: gibberellin biosynthesis I (non C-3, non C-13 hydroxylation)

1. UDP-N-acetylglucosamine pyrophosphorylase;UDP-N-acetylglucosamine diphosphorylase;N-acetylglucosamine-1-phosphate uridyltransferase;N-acetylglucosamine-1-phosphate uridylyltransferase, EC 2.7.7.23
   UTP [cytoplasm] + H+ [cytoplasm] + N-acetyl-alpha-D-glucosamine 1-phosphate [cytoplasm] + 1.19251e-05 prot_KAI7838506.1 [0] => diphosphate [cytoplasm] + UDP-N-acetyl-alpha-D-glucosamine [cytoplasm]
   Genes: KAI7840151.1
Subsystem: anhydromuropeptides recycling I

1. D-2-hydroxyglutarate dehydrogenase, EC 1.1.99.39
   Acceptor + (R)-2-hydroxyglutarate => 2-oxoglutarate + Donor-H2  (cytoplasm)
   Genes: KAI7839871.1
2. L-pipecolate oxidase, EC 1.5.3.7
   L-pipecolate [cytoplasm] + oxygen [cytoplasm] + 1.12625e-05 prot_KAI7843560.1 [0] => 1-piperideine 6-carboxylate [cytoplasm] + hydrogen peroxide [cytoplasm] + H+ [cytoplasm]
   Genes: KAI7842984.1
Subsystem: L-lysine degradation V

1. D-lactate dehydrogenase, EC 1.1.1.28
   NADH [cytoplasm] + H+ [cytoplasm] + pyruvate [cytoplasm] => pmet_DLACTDEHYDROGNAD-RXN [0]
   Genes: KAI7837215.1 or KAI7837592.1 or KAI7839859.1
Subsystem: vancomycin resistance I

1. heme o synthase;heme O synthase, EC 2.5.1.141
   H2O + protoheme + (2E,6E)-farnesyl diphosphate => ferroheme o + diphosphate  (mitochondrion)
   Genes: KAI7845683.1
Subsystem: heme a biosynthesis

1. lycopene beta-cyclase;lycopene beta-monocyclase;lycopen beta-monocyclase;lycopene beta cyclase;lycopene beta- cyclase, EC 5.5.1.19
   all-trans-lycopene [cytoplasm] => pmet_RXN1F-150 [0]
   Genes: KAI7844238.1 or KAI7837968.1
Subsystem: chlorobactene biosynthesis

1. octat-9-en-7-ol 5-monooxygenase_endoplasmicReticulum, EC 1.14.99.61
   Donor-H2 + oxygen + cyclooctat-9-en-7-ol => H2O + Acceptor + cyclooctat-9-en-5,7-diol  (endoplasmicReticulum)
   Genes: KAI7837331.1 or KAI7842877.1
2. cyclooctatin synthase, EC 1.14.99.62
   Donor-H2 [endoplasmicReticulum] + oxygen [endoplasmicReticulum] + cyclooctat-9-en-5,7-diol [endoplasmicReticulum] + 4.98514e-05 prot_KAI7837968.1 [0] => cyclooctatin [endoplasmicReticulum] + H2O [endoplasmicReticulum] + Acceptor [endoplasmicReticulum]
   Genes: KAI7836150.1
Subsystem: cyclooctatin biosynthesis

1. 1-hydroxylycopene beta-cyclase, EC 5.5.1.19
   rhodopin [cytoplasm] + 0.000233525 prot_KAI7837968.1 [0] => 1'-hydroxy-gamma-carotene [cytoplasm]
   Genes: KAI7837968.1
Subsystem: myxol-2' fucoside biosynthesis

1. deoxyhypusine hydroxylase, EC 1.14.99.29
   CPD-9973 + Donor-H2 + oxygen => Acceptor + EIF5A-HYPUSINE + H2O  (cytoplasm)
   Genes: KAI7844634.1
Subsystem: hypusine biosynthesis

1. UDP-glucose-4-epimerase;UDP-galactose 4-epimerase;UDP-glucose 4-epimerase;UDP-D-glucose/UDP-D-galactose 4-epimerase, EC 5.1.3.2
   UDP-alpha-D-glucose [cytoplasm] + 7.42396e-06 prot_KAI7837968.1 [0] => UDP-alpha-D-galactose [cytoplasm]
   Genes: KAI7836415.1
2. phosphoglucomutase;alpha-phosphoglucomutase, EC 5.4.2.2
   D-glucopyranose-6-phosphate => alpha-D-glucopyranose 1-phosphate  (cytoplasm)
   Genes: KAI7841900.1 and KAI7844144.1
Subsystem: D-galactose degradation I (Leloir pathway)

1. UDP-glucose-4-epimerase;UDP-galactose 4-epimerase;UDP-glucose 4-epimerase;UDP-D-glucose/UDP-D-galactose 4-epimerase, EC 5.1.3.2
   UDP-alpha-D-glucose [cytoplasm] + 7.42396e-06 prot_KAI7837968.1 [0] => UDP-alpha-D-galactose [cytoplasm]
   Genes: KAI7836415.1
Subsystem: colanic acid building blocks biosynthesis

1. UDP-glucose-4-epimerase;UDP-galactose 4-epimerase;UDP-glucose 4-epimerase;UDP-D-glucose/UDP-D-galactose 4-epimerase, EC 5.1.3.2
   UDP-alpha-D-glucose [cytoplasm] + 7.42396e-06 prot_KAI7837968.1 [0] => UDP-alpha-D-galactose [cytoplasm]
   Genes: KAI7836415.1
Subsystem: superpathway of UDP-glucose-derived O-antigen building blocks biosynthesis

1. UDP-glucose-4-epimerase;UDP-galactose 4-epimerase;UDP-glucose 4-epimerase;UDP-D-glucose/UDP-D-galactose 4-epimerase, EC 5.1.3.2
   UDP-alpha-D-glucose [cytoplasm] + 7.42396e-06 prot_KAI7837968.1 [0] => UDP-alpha-D-galactose [cytoplasm]
   Genes: KAI7836415.1
Subsystem: D-galactose detoxification

1. UDP-glucose-4-epimerase;UDP-galactose 4-epimerase;UDP-glucose 4-epimerase;UDP-D-glucose/UDP-D-galactose 4-epimerase, EC 5.1.3.2
   UDP-alpha-D-glucose [cytoplasm] + 7.42396e-06 prot_KAI7837968.1 [0] => UDP-alpha-D-galactose [cytoplasm]
   Genes: KAI7836415.1
Subsystem: UDP-alpha-D-galactose biosynthesis

1. UDP-glucose-4-epimerase;UDP-galactose 4-epimerase;UDP-glucose 4-epimerase;UDP-D-glucose/UDP-D-galactose 4-epimerase, EC 5.1.3.2
   UDP-alpha-D-glucose [cytoplasm] + 7.42396e-06 prot_KAI7837968.1 [0] => UDP-alpha-D-galactose [cytoplasm]
   Genes: KAI7836415.1
Subsystem: mycolyl-arabinogalactan-peptidoglycan complex biosynthesis

1. quercetin 2,3-dioxygenase, EC 1.13.11.24
   quercetin [cytoplasm] + oxygen [cytoplasm] + 5.51253e-06 prot_KAI7837968.1 [0] => 2-protocatechuoylphloroglucinolcarboxylate [cytoplasm] + carbon monoxide [cytoplasm]
   Genes: KAI7839365.1
Subsystem: rutin degradation

1. N-acetyl-beta-glucosaminidase, EC 3.2.1.52
   CHITOBIOSE + H2O => 2 N-acetyl-D-glucosamine  (cytoplasm)
   Genes: KAI7841169.1 or KAI7846441.1
Subsystem: chitin degradation III (Serratia)

1. N-acetyl-beta-glucosaminidase, EC 3.2.1.52
   CHITOBIOSE + H2O => 2 N-acetyl-D-glucosamine  (cytoplasm)
   Genes: KAI7841169.1 or KAI7846441.1
Subsystem: chitin degradation II (Vibrio)

1. ribulose bisphosphate carboxylase, EC 4.1.1.39
   D-ribulose-1,5-bisphosphate [chloroplast] + H2O [chloroplast] + CO2 [chloroplast] + 1.27241e-05 prot_KAI7835873.1 [0] => 2 H+ [chloroplast] + 2 3-phospho-D-glycerate [chloroplast]
   Genes: KAI7837191.1
Subsystem: nucleoside and nucleotide degradation (archaea)

1. cellobiose beta-glucosidase, EC 3.2.1.21
   beta-D-cellobiose [cytoplasm] + H2O [cytoplasm] => pmet_RXN-10773 [0]
   Genes: KAI7837513.1 or KAI7841512.1 or KAI7841916.1 or KAI7839664.1 or KAI7836464.1 or KAI7836814.1
Subsystem: cellulose degradation II (fungi)

1. RXN-13565
   2 Nomega-hydroxy-L-arginine [cytoplasm] + NADPH [cytoplasm] + 2 oxygen [cytoplasm] => pmet_RXN-13565 [0]
   Genes: KAI7837984.1 or KAI7841917.1 or KAI7836192.1 or KAI7840338.1 or KAI7841210.1
2. RXN-13564
   2 L-arginine [cytoplasm] + 2 NADPH [cytoplasm] + 2 oxygen [cytoplasm] + 2 H+ [cytoplasm] => pmet_RXN-13564 [0]
   Genes: KAI7837984.1 or KAI7841917.1 or KAI7836192.1 or KAI7840338.1 or KAI7841210.1
Subsystem: nitric oxide biosynthesis I (plants)

1. glutamate synthase;L-glutamate:NADP+ oxidoreductase (transaminating), EC 1.4.1.13
   L-glutamine [mitochondrion] + H+ [mitochondrion] + NADPH [mitochondrion] + 2-oxoglutarate [mitochondrion] + 2.45948e-06 prot_KAI7836192.1 [0] => 2 L-glutamate [mitochondrion] + NADP+ [mitochondrion]
   Genes: KAI7845826.1
Subsystem: L-glutamine degradation II

1. glutamate synthase;L-glutamate:NADP+ oxidoreductase (transaminating), EC 1.4.1.13
   L-glutamine [mitochondrion] + H+ [mitochondrion] + NADPH [mitochondrion] + 2-oxoglutarate [mitochondrion] + 2.45948e-06 prot_KAI7836192.1 [0] => 2 L-glutamate [mitochondrion] + NADP+ [mitochondrion]
   Genes: KAI7845826.1
Subsystem: L-glutamate biosynthesis I

1. Malonyl-CoA carboxy-lyase, EC 4.1.1.9
   malonyl-CoA [cytoplasm] + H+ [cytoplasm] + 6.46944e-05 prot_KAI7841046.1 [0] => acetyl-CoA [cytoplasm] + CO2 [cytoplasm]
   Genes: KAI7836009.1
Subsystem: beta-Alanine metabolism

1. 1-pyrroline-5-carboxylate dehydrogenase;L-glutamate gamma-semialdehyde dehydrogenase;Delta1-pyrroline-5-carboxylate dehydrogenase, EC 1.2.1.88
   H2O [mitochondrion] + NAD+ [mitochondrion] + L-glutamate-5-semialdehyde [mitochondrion] + 3.39433e-05 prot_KAI7841046.1 [0] => L-glutamate [mitochondrion] + 2 H+ [mitochondrion] + NADH [mitochondrion]
   Genes: KAI7844426.1
2. L-hydroxyarginine lyase
   (3S)-3-hydroxy-L-arginine => guanidinium + (S)-1-pyrroline-5-carboxylate + H2O + H+  (cytoplasm)
Subsystem: ethylene biosynthesis II (microbes)

1. 1-pyrroline-5-carboxylate dehydrogenase;L-glutamate gamma-semialdehyde dehydrogenase;Delta1-pyrroline-5-carboxylate dehydrogenase, EC 1.2.1.88
   H2O [mitochondrion] + NAD+ [mitochondrion] + L-glutamate-5-semialdehyde [mitochondrion] + 3.39433e-05 prot_KAI7841046.1 [0] => L-glutamate [mitochondrion] + 2 H+ [mitochondrion] + NADH [mitochondrion]
   Genes: KAI7844426.1
2. ornithine aminotransferase;ornithine delta-transaminase;ornithine delta-aminotransferase;ornithine-delta-aminotransferase, EC 2.6.1.13
   L-glutamate-5-semialdehyde + L-glutamate => 2-oxoglutarate + L-ornithine  (cytoplasm)
   Genes: KAI7836476.1
Subsystem: L-arginine degradation I (arginase pathway)

1. alpha-ketoglutarate semialdehyde dehydrogenase;2,5-dioxovalerate dehydrogenase;2,5-dioxopentanoate dehydrogenase;alpha-ketoglutaric semialdehyde dehydrogenase, EC 1.2.1.26
   2,5-dioxopentanoate [cytoplasm] + NADP+ [cytoplasm] + H2O [cytoplasm] => pmet_25-DIOXOVALERATE-DEHYDROGENASE-RXN [0]
   Genes: KAI7838277.1 or KAI7843054.1 or KAI7843680.1 or KAI7845087.1
Subsystem: D-galactarate degradation II

1. alpha-ketoglutarate semialdehyde dehydrogenase;2,5-dioxovalerate dehydrogenase;2,5-dioxopentanoate dehydrogenase;alpha-ketoglutaric semialdehyde dehydrogenase, EC 1.2.1.26
   2,5-dioxopentanoate [cytoplasm] + NADP+ [cytoplasm] + H2O [cytoplasm] => pmet_25-DIOXOVALERATE-DEHYDROGENASE-RXN [0]
   Genes: KAI7838277.1 or KAI7843054.1 or KAI7843680.1 or KAI7845087.1
Subsystem: D-glucarate degradation II

1. alpha-ketoglutarate semialdehyde dehydrogenase;2,5-dioxovalerate dehydrogenase;2,5-dioxopentanoate dehydrogenase;alpha-ketoglutaric semialdehyde dehydrogenase, EC 1.2.1.26
   2,5-dioxopentanoate [cytoplasm] + NADP+ [cytoplasm] + H2O [cytoplasm] => pmet_25-DIOXOVALERATE-DEHYDROGENASE-RXN [0]
   Genes: KAI7838277.1 or KAI7843054.1 or KAI7843680.1 or KAI7845087.1
Subsystem: D-glucuronate degradation II

1. alpha-ketoglutarate semialdehyde dehydrogenase;2,5-dioxovalerate dehydrogenase;2,5-dioxopentanoate dehydrogenase;alpha-ketoglutaric semialdehyde dehydrogenase, EC 1.2.1.26
   2,5-dioxopentanoate [cytoplasm] + NADP+ [cytoplasm] + H2O [cytoplasm] => pmet_25-DIOXOVALERATE-DEHYDROGENASE-RXN [0]
   Genes: KAI7838277.1 or KAI7843054.1 or KAI7843680.1 or KAI7845087.1
Subsystem: D-galacturonate degradation II

1. alpha-ketoglutarate semialdehyde dehydrogenase;2,5-dioxovalerate dehydrogenase;2,5-dioxopentanoate dehydrogenase;alpha-ketoglutaric semialdehyde dehydrogenase, EC 1.2.1.26
   2,5-dioxopentanoate [cytoplasm] + NADP+ [cytoplasm] + H2O [cytoplasm] => pmet_25-DIOXOVALERATE-DEHYDROGENASE-RXN [0]
   Genes: KAI7838277.1 or KAI7843054.1 or KAI7843680.1 or KAI7845087.1
Subsystem: D-arabinose degradation III

1. alpha-ketoglutarate semialdehyde dehydrogenase;2,5-dioxovalerate dehydrogenase;2,5-dioxopentanoate dehydrogenase;alpha-ketoglutaric semialdehyde dehydrogenase, EC 1.2.1.26
   2,5-dioxopentanoate [cytoplasm] + NADP+ [cytoplasm] + H2O [cytoplasm] => pmet_25-DIOXOVALERATE-DEHYDROGENASE-RXN [0]
   Genes: KAI7838277.1 or KAI7843054.1 or KAI7843680.1 or KAI7845087.1
Subsystem: trans-4-hydroxy-L-proline degradation II

1. glutathione peroxidase, EC 1.11.1.9
   2 glutathione + hydrogen peroxide => 2 H2O + glutathione disulfide  (chloroplast)
   Genes: KAI7836138.1 or KAI7837566.1 or KAI7839624.1 or KAI7843640.1 or KAI7836894.1
Subsystem: glutathione-peroxide redox reactions

1. 2-oxosuccinamate deamidase, EC 3.5.1.3
   2-oxosuccinamate [mitochondrion] + H2O [mitochondrion] + 1.87369e-05 prot_KAI7836039.1 [0] => oxaloacetate [mitochondrion] + ammonium [mitochondrion]
   Genes: KAI7838506.1
Subsystem: L-asparagine degradation II

1. aspartate 1-decarboxylase, EC 4.1.1.11
   L-aspartate [cytoplasm] + H+ [cytoplasm] => pmet_ASPDECARBOX-RXN [0]
   Genes: KAI7839398.1 or KAI7843098.1
Subsystem: beta-alanine biosynthesis III

1. 3'-Phospho-5'-adenylyl sulfate 3'(2')-phosphohydrolase
   H2O + 3'-phosphoadenylyl-sulfate => adenosine 5'-phosphosulfate + phosphate  (mitochondrion)
   Genes: KAI7841336.1
Subsystem: Sulfur metabolism

1. L-ascorbate peroxidase, EC 1.11.1.11
   H+ [thylakoidPlastid] + hydrogen peroxide [thylakoidPlastid] + 6.39725e-06 prot_KAI7836612.1 [0] => L-ascorbate [thylakoidPlastid] + 2 H2O [thylakoidPlastid] + L-dehydro-ascorbate [thylakoidPlastid]
   Genes: KAI7836016.1
Subsystem: L-ascorbate degradation III

1. L-ascorbate peroxidase, EC 1.11.1.11
   H+ [thylakoidPlastid] + hydrogen peroxide [thylakoidPlastid] + 6.39725e-06 prot_KAI7836612.1 [0] => L-ascorbate [thylakoidPlastid] + 2 H2O [thylakoidPlastid] + L-dehydro-ascorbate [thylakoidPlastid]
   Genes: KAI7836016.1
Subsystem: L-ascorbate degradation II (bacterial, aerobic)

1. L-ascorbate peroxidase, EC 1.11.1.11
   H+ [thylakoidPlastid] + hydrogen peroxide [thylakoidPlastid] + 6.39725e-06 prot_KAI7836612.1 [0] => L-ascorbate [thylakoidPlastid] + 2 H2O [thylakoidPlastid] + L-dehydro-ascorbate [thylakoidPlastid]
   Genes: KAI7836016.1
Subsystem: L-ascorbate degradation V

1. methionine gamma-lyase, EC 4.4.1.11
   H2O [cytoplasm] + L-methionine [cytoplasm] + 1.82001e-05 prot_KAI7836612.1 [0] => 2-oxobutanoate [cytoplasm] + ammonium [cytoplasm] + methanethiol [cytoplasm]
   Genes: KAI7837964.1
Subsystem: dimethyl sulfide biosynthesis from methionine

1. farnesyl-diphosphate:farnesyl-diphosphate farnesyltransferase;squalene synthase;presqualene diphosphate synthase, EC 2.5.1.103
   2 (2E,6E)-farnesyl diphosphate [endoplasmicReticulum] + 1.3188e-05 prot_KAI7840509.1 [0] => presqualene diphosphate [endoplasmicReticulum] + diphosphate [endoplasmicReticulum]
   Genes: KAI7843282.1
Subsystem: hopanoid biosynthesis (bacteria)

1. farnesyl-diphosphate:farnesyl-diphosphate farnesyltransferase;squalene synthase;presqualene diphosphate synthase, EC 2.5.1.103
   2 (2E,6E)-farnesyl diphosphate [endoplasmicReticulum] + 1.3188e-05 prot_KAI7840509.1 [0] => presqualene diphosphate [endoplasmicReticulum] + diphosphate [endoplasmicReticulum]
   Genes: KAI7843282.1
Subsystem: 4,4'-diapolycopenedioate biosynthesis

1. farnesyl-diphosphate:farnesyl-diphosphate farnesyltransferase;squalene synthase;presqualene diphosphate synthase, EC 2.5.1.103
   2 (2E,6E)-farnesyl diphosphate [endoplasmicReticulum] + 1.3188e-05 prot_KAI7840509.1 [0] => presqualene diphosphate [endoplasmicReticulum] + diphosphate [endoplasmicReticulum]
   Genes: KAI7843282.1
Subsystem: staphyloxanthin biosynthesis

1. succinate semialdehyde dehydrogenase;succinate-semialdehyde dehydrogenase;succinate-semialdehyde dehydrogenase (NADP+);succinate semialdehyde dehydrogenase (NADP+), EC 1.2.1.79
   H2O [mitochondrion] + NADP+ [mitochondrion] + succinate semialdehyde [mitochondrion] => pmet_SUCCSEMIALDDEHYDROG-RXN [0]
   Genes: KAI7841070.1 or KAI7843680.1
2. 4-hydroxy-2-ketopimelate aldolase, EC 4.1.2.52
   (4S)-4-hydroxy-2-oxoheptanedioate [cytoplasm] + 5.4965e-06 prot_KAI7843560.1 [0] => pyruvate [cytoplasm] + succinate semialdehyde [cytoplasm]
   Genes: KAI7839070.1
Subsystem: 4-hydroxyphenylacetate degradation

1. succinate semialdehyde dehydrogenase;succinate-semialdehyde dehydrogenase;succinate-semialdehyde dehydrogenase (NADP+);succinate semialdehyde dehydrogenase (NADP+), EC 1.2.1.79
   H2O [mitochondrion] + NADP+ [mitochondrion] + succinate semialdehyde [mitochondrion] => pmet_SUCCSEMIALDDEHYDROG-RXN [0]
   Genes: KAI7841070.1 or KAI7843680.1
Subsystem: nicotine degradation II (pyrrolidine pathway)

1. tyrosine decarboxylase;L-tyrosine decarboxylase, EC 4.1.1.28, 4.1.1.25
   L-tyrosine [cytoplasm] + H+ [cytoplasm] => pmet_TYROSINE-DECARBOXYLASE-RXN [0]
   Genes: KAI7835366.1 or KAI7846406.1
Subsystem: (S)-reticuline biosynthesis II

1. tyrosine decarboxylase;L-tyrosine decarboxylase, EC 4.1.1.28, 4.1.1.25
   L-tyrosine [cytoplasm] + H+ [cytoplasm] => pmet_TYROSINE-DECARBOXYLASE-RXN [0]
   Genes: KAI7835366.1 or KAI7846406.1
Subsystem: Amaryllidacea alkaloids biosynthesis

1. tyrosine decarboxylase;L-tyrosine decarboxylase, EC 4.1.1.28, 4.1.1.25
   L-tyrosine [cytoplasm] + H+ [cytoplasm] => pmet_TYROSINE-DECARBOXYLASE-RXN [0]
   Genes: KAI7835366.1 or KAI7846406.1
Subsystem: methanofuran biosynthesis

1. tyrosine decarboxylase;L-tyrosine decarboxylase, EC 4.1.1.28, 4.1.1.25
   L-tyrosine [cytoplasm] + H+ [cytoplasm] => pmet_TYROSINE-DECARBOXYLASE-RXN [0]
   Genes: KAI7835366.1 or KAI7846406.1
Subsystem: octopamine biosynthesis

1. tyrosine decarboxylase;L-tyrosine decarboxylase, EC 4.1.1.28, 4.1.1.25
   L-tyrosine [cytoplasm] + H+ [cytoplasm] => pmet_TYROSINE-DECARBOXYLASE-RXN [0]
   Genes: KAI7835366.1 or KAI7846406.1
2. tyramine oxidase_mitochondrion, EC 1.4.3.4
   H2O [mitochondrion] + oxygen [mitochondrion] + tyramine [mitochondrion] => pmet_RXN-5821 [0]
   Genes: KAI7841213.1 or KAI7844182.1 or KAI7837241.1 or KAI7838052.1 or KAI7838053.1 or KAI7839402.1 or KAI7842303.1 or KAI7842911.1 or KAI7844054.1 or KAI7845494.1 or KAI7846465.1
Subsystem: salidroside biosynthesis

1. tyrosine decarboxylase;L-tyrosine decarboxylase, EC 4.1.1.28, 4.1.1.25
   L-tyrosine [cytoplasm] + H+ [cytoplasm] => pmet_TYROSINE-DECARBOXYLASE-RXN [0]
   Genes: KAI7835366.1 or KAI7846406.1
Subsystem: hydroxycinnamic acid tyramine amides biosynthesis

1. L-cysteine desulfhydrase;L-cysteine desulfidase, EC 4.4.1.1, 4.4.1.28
   L-cysteine [cytoplasm] + H2O [cytoplasm] => pmet_LCYSDESULF-RXN [0]
   Genes: KAI7845889.1 or KAI7839042.1 or KAI7840160.1 or KAI7841107.1 or KAI7841270.1 or KAI7841308.1 or KAI7842492.1
Subsystem: hydrogen sulfide biosynthesis II (mammalian)

1. nitrate reductase, EC 1.7.1.3
   NADPH [cytoplasm] + nitrate [cytoplasm] + H+ [cytoplasm] => pmet_NITRATE-REDUCTASE-NADPH-RXN [0]
   Genes: KAI7840579.1 and KAI7840931.1
2. glutamate dehydrogenase (NADP-dependent);glutamate dehydrogenase 1 (NADP-dependent);L-glutamate:NADP+ oxidoreductase (deaminating);glutamate dehydrogenase 2 (NADP-dependent), EC 1.4.1.4
   2-oxoglutarate + ammonium + NADPH + H+ => NADP+ + H2O + L-glutamate  (cytoplasm)
   Genes: KAI7836555.1 or KAI7837766.1 or KAI7840204.1 or KAI7843170.1
Subsystem: nitrate reduction V (assimilatory)

1. salicylate monooxygenase;salicylate hydroxylase;salicylate 1-hydroxylase, EC 1.14.13.1
   salicylate [cytoplasm] + NADH [cytoplasm] + oxygen [cytoplasm] + 2 H+ [cytoplasm] + 0.00012935 prot_KAI7840008.1 [0] => CO2 [cytoplasm] + catechol [cytoplasm] + NAD+ [cytoplasm] + H2O [cytoplasm]
   Genes: KAI7839966.1
Subsystem: salicylate degradation I

1. methylmalonate-semialdehyde dehydrogenase, EC 1.2.1.27
   CPD-12179 [mitochondrion] + H2O [mitochondrion] + coenzyme A [mitochondrion] + NAD+ [mitochondrion] + 0.00012375 prot_KAI7840008.1 [0] => hydrogencarbonate [mitochondrion] + propanoyl-CoA [mitochondrion] + H+ [mitochondrion] + NADH [mitochondrion]
   Genes: KAI7842557.1
Subsystem: 2,4-dinitrotoluene degradation

1. cystathionine gamma-lyase, EC 4.4.1.1
   L-cystathionine [cytoplasm] + H2O [cytoplasm] => pmet_RXN-15130 [0]
   Genes: KAI7839042.1 or KAI7840160.1 or KAI7841107.1
Subsystem: L-cysteine biosynthesis III (from L-homocysteine)

1. cystathionine gamma-lyase, EC 4.4.1.1
   L-cystathionine [cytoplasm] + H2O [cytoplasm] => pmet_RXN-15130 [0]
   Genes: KAI7839042.1 or KAI7840160.1 or KAI7841107.1
2. cystathionine gamma-synthase;O-succinylhomoserine(thiol)-lyase;cystathionine gamma-lyase_chloroplast, EC 2.5.1.48
   L-cysteine [chloroplast] + O-succinyl-L-homoserine [chloroplast] => pmet_O-SUCCHOMOSERLYASE-RXN [0]
   Genes: KAI7839042.1 or KAI7840160.1 or KAI7841107.1
Subsystem: homocysteine and cysteine interconversion

1. glycerophosphocholine phosphodiesterase, EC 3.1.4.2
   sn-glycero-3-phosphocholine + H2O => choline + sn-glycerol 3-phosphate + H+  (cytoplasm)
   Genes: KAI7836303.1 and KAI7840588.1 and KAI7840589.1
Subsystem: phosphatidylcholine resynthesis via glycerophosphocholine

1. glyceraldehyde reductase
   CPD0-1551 + NADH-P-OR-NOP + H+ => glycerol + NAD-P-OR-NOP  (cytoplasm)
   Genes: KAI7845264.1 or KAI7845401.1 or KAI7840058.1 or KAI7845228.1
Subsystem: cytidine-5'-diphosphate-glycerol biosynthesis

1. biotin-ATP ligase
   ATP [mitochondrion] + biotin [mitochondrion] + H+ [mitochondrion] + 7.67773e-05 prot_KAI7845228.1 [0] => biotinyl-5'-adenylate [mitochondrion] + diphosphate [mitochondrion]
   Genes: KAI7839108.1
2. R12934
   ATP + C22458 => ADP + dethiobiotin + CPD-20124  (mitochondrion)
   Genes: KAI7844856.1 Closed in the default model.
Subsystem: Biotin metabolism

1. UDP-galactose:myo-inositol 3-alpha-D-galactosyltransferase;galactinol synthase, EC 2.4.1.123
   UDP-alpha-D-galactose [cytoplasm] + myo-inositol [cytoplasm] + 5.03153e-05 prot_KAI7839287.1 [0] => galactinol [cytoplasm] + UDP [cytoplasm] + H+ [cytoplasm]
   Genes: KAI7845862.1
Subsystem: stellariose and mediose biosynthesis

1. UDP-galactose:myo-inositol 3-alpha-D-galactosyltransferase;galactinol synthase, EC 2.4.1.123
   UDP-alpha-D-galactose [cytoplasm] + myo-inositol [cytoplasm] + 5.03153e-05 prot_KAI7839287.1 [0] => galactinol [cytoplasm] + UDP [cytoplasm] + H+ [cytoplasm]
   Genes: KAI7845862.1
Subsystem: lychnose and isolychnose biosynthesis

1. UDP-galactose:myo-inositol 3-alpha-D-galactosyltransferase;galactinol synthase, EC 2.4.1.123
   UDP-alpha-D-galactose [cytoplasm] + myo-inositol [cytoplasm] + 5.03153e-05 prot_KAI7839287.1 [0] => galactinol [cytoplasm] + UDP [cytoplasm] + H+ [cytoplasm]
   Genes: KAI7845862.1
Subsystem: stachyose biosynthesis

1. palmitoyl-CoA hydrolase;Acyl-coenzyme A thioesterase 8;acyl-coenzyme A thioester hydrolase;Cytosolic acyl coenzyme A thioester hydrolase-like;palmitoyl-CoA thioesterase, EC 3.1.2.2
   H2O [extracellular] + palmitoyl-CoA [extracellular] + 5.79028e-05 prot_KAI7843720.1 [0] => H+ [extracellular] + coenzyme A [extracellular] + palmitate [extracellular]
   Genes: KAI7840948.1
Subsystem: palmitate biosynthesis (animals and fungi, cytoplasm)

1. palmitoyl-CoA hydrolase;Acyl-coenzyme A thioesterase 8;acyl-coenzyme A thioester hydrolase;Cytosolic acyl coenzyme A thioester hydrolase-like;palmitoyl-CoA thioesterase, EC 3.1.2.2
   H2O [extracellular] + palmitoyl-CoA [extracellular] + 5.79028e-05 prot_KAI7843720.1 [0] => H+ [extracellular] + coenzyme A [extracellular] + palmitate [extracellular]
   Genes: KAI7840948.1
Subsystem: cutin biosynthesis

1. palmitoyl-CoA hydrolase;Acyl-coenzyme A thioesterase 8;acyl-coenzyme A thioester hydrolase;Cytosolic acyl coenzyme A thioester hydrolase-like;palmitoyl-CoA thioesterase, EC 3.1.2.2
   H2O [extracellular] + palmitoyl-CoA [extracellular] + 5.79028e-05 prot_KAI7843720.1 [0] => H+ [extracellular] + coenzyme A [extracellular] + palmitate [extracellular]
   Genes: KAI7840948.1
Subsystem: sporopollenin precursors biosynthesis

1. ATP:D-mannose 6-phosphotransferase;mannokinase;hexokinase, EC 2.7.1.7
   ATP + D-mannopyranose => ADP + H+ + CPD-15979  (mitochondrion)
   Genes: KAI7840174.1
Subsystem: mannitol degradation II

1. ATP:D-mannose 6-phosphotransferase;mannokinase;hexokinase, EC 2.7.1.7
   ATP + D-mannopyranose => ADP + H+ + CPD-15979  (mitochondrion)
   Genes: KAI7840174.1
Subsystem: CMP-2-keto-3-deoxy-D-glycero-D-galacto-nononate biosynthesis

1. Acetoacetate:CoA ligase (AMP-forming), EC 6.2.1.16
   ATP + coenzyme A + acetoacetate => AMP + diphosphate + acetoacetyl-CoA  (peroxisome)
   Genes: KAI7841884.1
Subsystem: 2-deoxy-D-ribose degradation II

1. 5'-methylthioadenosine nucleosidase;MTA nucleosidase, EC 3.2.2.9, 3.2.2.16
   H2O [cytoplasm] + S-methyl-5'-thioadenosine [cytoplasm] + 0.000195695 prot_KAI7841107.1 [0] => adenine [cytoplasm] + 5-(methylsulfanyl)-alpha-D-ribose [cytoplasm]
   Genes: KAI7841136.1
Subsystem: S-methyl-5'-thioadenosine degradation IV

1. D-xylose reductase, EC 1.1.1.431
   NADPH [cytoplasm] + H+ [cytoplasm] + D-Xylose [cytoplasm] => pmet_RXN-8773 [0]
   Genes: KAI7845264.1 or KAI7845401.1 or KAI7840058.1 or KAI7845228.1
Subsystem: D-xylose degradation II

1. glycerophosphodiester phosphodiesterase;L-1-glycerophophorylethanolamine phosphodiesterase, EC 3.1.4.46, 3.1.4.2
   sn-glycero-3-phosphoethanolamine [cytoplasm] + H2O [cytoplasm] => pmet_RXN-14160 [0]
   Genes: KAI7836303.1 and KAI7840588.1 and KAI7840589.1
Subsystem: phospholipid remodeling (phosphatidylethanolamine, yeast)

1. cob(I)alamin adenosyltransferase
   CPD-20905 + ATP => B12-Corrinoid-Adenosyltranferase + triphosphate  (endoplasmicReticulum)
   Genes: KAI7843305.1
Subsystem: adenosylcobalamin salvage from cobalamin

1. gluconolactonase, EC 3.1.1.17
   D-glucono-1,5-lactone [cytoplasm] + H2O [cytoplasm] + 4.86403e-06 prot_KAI7840589.1 [0] => D-gluconate [cytoplasm] + H+ [cytoplasm]
   Genes: KAI7843164.1
2. phosphoglucomutase;alpha-phosphoglucomutase, EC 5.4.2.2
   D-glucopyranose-6-phosphate => alpha-D-glucopyranose 1-phosphate  (cytoplasm)
   Genes: KAI7841900.1 and KAI7844144.1
Subsystem: glucose and glucose-1-phosphate degradation

1. gluconolactonase, EC 3.1.1.17
   D-glucono-1,5-lactone [cytoplasm] + H2O [cytoplasm] + 4.86403e-06 prot_KAI7840589.1 [0] => D-gluconate [cytoplasm] + H+ [cytoplasm]
   Genes: KAI7843164.1
Subsystem: glucose degradation (oxidative)

1. gluconolactonase, EC 3.1.1.17
   D-glucono-1,5-lactone [cytoplasm] + H2O [cytoplasm] + 4.86403e-06 prot_KAI7840589.1 [0] => D-gluconate [cytoplasm] + H+ [cytoplasm]
   Genes: KAI7843164.1
Subsystem: L-ascorbate biosynthesis VI (engineered pathway)

1. gluconolactonase, EC 3.1.1.17
   D-glucono-1,5-lactone [cytoplasm] + H2O [cytoplasm] + 4.86403e-06 prot_KAI7840589.1 [0] => D-gluconate [cytoplasm] + H+ [cytoplasm]
   Genes: KAI7843164.1
Subsystem: sorbitol biosynthesis II

1. 3-hydroxypropionate dehydrogenase;3-hydroxypropanonate dehydrogenase, EC 1.1.1.59
   3-hydroxypropanoate [cytoplasm] + NAD+ [cytoplasm] + 7.72817e-06 prot_KAI7840589.1 [0] => NADH [cytoplasm] + H+ [cytoplasm] + 3-oxopropanoate [cytoplasm]
   Genes: KAI7845709.1
Subsystem: acrylate degradation

1. 3-hydroxypropionate dehydrogenase;3-hydroxypropanonate dehydrogenase, EC 1.1.1.59
   3-hydroxypropanoate [cytoplasm] + NAD+ [cytoplasm] + 7.72817e-06 prot_KAI7840589.1 [0] => NADH [cytoplasm] + H+ [cytoplasm] + 3-oxopropanoate [cytoplasm]
   Genes: KAI7845709.1
2. 3-hydroxypropanonyl-CoA hydrolase, EC 3.1.2.4
   3-hydroxypropanoyl-CoA [mitochondrion] + H2O [mitochondrion] + 4.33448e-05 prot_KAI7844182.1 [0] => H+ [mitochondrion] + coenzyme A [mitochondrion] + 3-hydroxypropanoate [mitochondrion]
   Genes: KAI7843898.1
Subsystem: beta-alanine biosynthesis II

1. cysteate decarboxylase, EC 4.1.1.122
   H+ [cytoplasm] + L-cysteate [cytoplasm] => pmet_CYSTAUR-RXN [0]
   Genes: KAI7839398.1 or KAI7843098.1
2. cysteine sulfinic acid decarboxylase;sulfinoalanine decarboxylase, EC 4.1.1.29
   3-sulfino-L-alanine [cytoplasm] + H+ [cytoplasm] => pmet_SULFINOALANINE-DECARBOXYLASE-RXN [0]
   Genes: KAI7839398.1 or KAI7843098.1
Subsystem: taurine biosynthesis I

1. sedoheptulose-1,7-bisphosphate aldolase;sedoheptulose bisphosphate aldolase, EC 4.1.2.13
   glycerone phosphate [chloroplast] + D-erythrose 4-phosphate [chloroplast] => pmet_SEDOBISALDOL-RXN [0]
   Genes: KAI7844816.1 or KAI7838012.1 or KAI7840511.1 or KAI7838013.1 or KAI7840764.1
Subsystem: sedoheptulose bisphosphate bypass

1. methanthiol oxidase, EC 1.8.3.4
   methanethiol [cytoplasm] + oxygen [cytoplasm] + H2O [cytoplasm] + 4.23668e-06 prot_KAI7840764.1 [0] => formaldehyde [cytoplasm] + hydrogen sulfide [cytoplasm] + hydrogen peroxide [cytoplasm]
   Genes: KAI7843671.1
Subsystem: dimethyl sulfide degradation I

1. spermidine oxidase, EC 1.5.3.14
   spermidine [extracellular] + H2O [extracellular] + oxygen [extracellular] => pmet_RXN-10747 [0]
   Genes: KAI7839245.1 or KAI7844576.1 or KAI7845407.1
Subsystem: spermine and spermidine degradation II